Regulon: Cagra.1472s0007 targets
Species: Capsella grandiflora
Database: PlantRegMap
Method: promoter scan with the factor's binding motif, no further support

Genes with the motif in their promoter (120):
Cagra.0027s0011, Cagra.0239s0042, Cagra.0301s0110, Cagra.0327s0005, Cagra.0389s0009, Cagra.0402s0056, Cagra.0402s0070, Cagra.0417s0002, Cagra.0430s0048, Cagra.0430s0049, Cagra.0430s0058, Cagra.0430s0059, Cagra.0542s0009, Cagra.0542s0036, Cagra.0551s0015, Cagra.0558s0013, Cagra.0568s0104, Cagra.0568s0191, Cagra.0568s0192, Cagra.0568s0193, Cagra.0578s0024, Cagra.0596s0046, Cagra.0596s0047, Cagra.0605s0042, Cagra.0605s0075,
Cagra.0664s0066, Cagra.0666s0009, Cagra.0690s0007, Cagra.0690s0008, Cagra.0690s0013, Cagra.0799s0024, Cagra.0824s0046, Cagra.0824s0084, Cagra.0926s0078, Cagra.0993s0080, Cagra.1062s0056, Cagra.1111s0014, Cagra.11905s0001, Cagra.1194s0049, Cagra.1361s0043, Cagra.1361s0068, Cagra.1361s0069, Cagra.1361s0070, Cagra.1365s0006, Cagra.1398s0005, Cagra.1398s0011, Cagra.14303s0001, Cagra.15036s0025, Cagra.1508s0033, Cagra.1508s0132,
Cagra.15537s0001, Cagra.1561s0030, Cagra.1629s0092, Cagra.1642s0061, Cagra.16435s0014, Cagra.16435s0015, Cagra.1664s0001, Cagra.1671s0233, Cagra.1671s0313, Cagra.16902s0002, Cagra.1695s0032, Cagra.17186s0001, Cagra.17186s0002, Cagra.1725s0129, Cagra.1957s0004, Cagra.1961s0001, Cagra.1961s0015, Cagra.1961s0088, Cagra.2007s0041, Cagra.20130s0001, Cagra.2117s0023, Cagra.2178s0002, Cagra.2315s0004, Cagra.2315s0005, Cagra.23492s0001,
Cagra.2381s0006, Cagra.2440s0006, Cagra.24612s0001, Cagra.2552s0027, Cagra.2625s0015, Cagra.26668s0001, Cagra.27435s0001, Cagra.2848s0040, Cagra.2848s0073, Cagra.3373s0009, Cagra.3373s0048, Cagra.3392s0020, Cagra.3418s0012, Cagra.3691s0005, Cagra.3992s0001, Cagra.4006s0016, Cagra.4082s0031, Cagra.4118s0003, Cagra.4169s0010, Cagra.4290s0006, Cagra.4290s0013, Cagra.4348s0009, Cagra.4395s0034, Cagra.4395s0130, Cagra.4395s0172,
Cagra.4396s0040, Cagra.4396s0041, Cagra.5069s0001, Cagra.5588s0017, Cagra.6019s0004, Cagra.6152s0001, Cagra.6152s0002, Cagra.6456s0004, Cagra.6539s0003, Cagra.6745s0007, Cagra.6777s0015, Cagra.6814s0004, Cagra.6943s0029, Cagra.7094s0011, Cagra.7865s0024, Cagra.7974s0002, Cagra.8164s0002, Cagra.9172s0001, Cagra.9356s0001, Cagra.9944s0002
